Carbohydrate-active enzymes of one genome, by CAZy family (locus or protein name [GenBank protein]).
Glycoside Hydrolases (GH) in 51 proteins; GlycosylTransferases (GT) in 50 proteins; Polysaccharide Lyases (PL) in 1 proteins; Carbohydrate Esterases (CE) in 6 proteins; Carbohydrate-Binding Modules (CBM) in 22 proteins

GH1 (2): GM661_13985 (AscB) [QTL98989.1]; GM661_15070 [QTL99183.1]
GH2 (2): GM661_13610 [QTL98925.1]; GM661_06585 (fragment) [QTL97675.1]
GH3 (3): GM661_16175 [QTL99382.1]; GM661_14690 [QTM00060.1]; GM661_14260 [QTL99039.1]
GH4 (3): GM661_18200 [QTL99748.1]; GM661_03055 (MelA) [QTL97026.1]; GM661_15520 [QTM00078.1]
GH8 (1): GM661_14245 [QTM00051.1]
GH12 (1): GM661_05695 [QTL97511.1]
GH13 (6): GM661_01725 [QTL96781.1]; GM661_16330 (fragment) [QTL99412.1]; GM661_16335 (fragment) [QTL99413.1]; GM661_16320 [QTM00083.1]; GM661_00120 (GtfA) [QTL96485.1]; GM661_16340 [QTL99414.1]
GH18 (2): GM661_16860 [QTL99500.1]; GM661_16795 [QTL99487.1]
GH23 (1): GM661_12470 [QTM00022.1]
GH28 (1): GM661_04535 [QTL97300.1]
GH31 (3): GM661_12000 (YicI) [QTL98631.1]; GM661_14990 [QTL99167.1]; GM661_05545 [QTL97484.1]
GH32 (1): GM661_14800 [QTL99135.1]
GH36 (2): GM661_06600 (fragment) [QTL97677.1]; GM661_03045 [QTL97024.1]
GH39 (1): GM661_16180 [QTL99383.1]
GH43 (1): GM661_15135 [QTL99195.1]
GH51 (1): GM661_15125 [QTL99193.1]
GH53 (1): GM661_14810 [QTM00061.1]
GH57 (2): GM661_02625 [QTL96947.1]; GM661_03140 [QTL97042.1]
GH65 (2): GM661_14995 [QTL99168.1]; GM661_16400 [QTL99426.1]
GH67 (1): GM661_14250 [QTL99037.1]
GH94 (4): GM661_04220 [QTL97239.1]; GM661_15060 [QTL99181.1]; GM661_08075 [QTL97937.1]; GM661_08070 [QTL97936.1]
GH127 (1): GM661_15215 [QTL99209.1]
GH130 (1): GM661_06590 [QTL99935.1]
GH161 (1): GM661_04200 [QTL97235.1]
GH170 (1): GM661_01510 [QTL96742.1]
GH172 (2): GM661_14775 [QTL99130.1]; GM661_14770 [QTL99129.1]
GT1 (2): GM661_07145 [QTL97779.1]; GM661_00950 [QTL96639.1]
GT2 (15): GM661_11240 [QTL98502.1]; GM661_01545 [QTL96749.1]; GM661_16780 (fragment) [QTL99484.1]; GM661_01765 [QTL96789.1]; GM661_16655 [QTL99459.1]; GM661_16660 [QTL99460.1]; GM661_01940 [QTL96820.1]; GM661_06655 (fragment) [QTL97688.1]; GM661_06705 [QTL97697.1]; GM661_06995 [QTL97753.1]; GM661_01755 (fragment) [QTL96787.1]; GM661_01540 [QTL96748.1]; GM661_13740 [QTL98947.1]; GM661_01535 [QTL96747.1]; GM661_01770 [QTL96790.1]
GT2+GT2 (1): GM661_01550 [QTL96750.1]
GT2+GT4 (1): GM661_06680 [QTL97692.1]
GT2+GTnc (1): GM661_16785 [QTL99485.1]
GT4 (8): GM661_16775 [QTL99483.1]; GM661_18040 [QTL99718.1]; GM661_04145 [QTL97224.1]; GM661_03145 [QTL97043.1]; GM661_18055 [QTL99721.1]; GM661_02485 [QTL96921.1]; GM661_01945 [QTL96821.1]; GM661_18045 [QTL99719.1]
GT9 (1): GM661_01935 [QTL96819.1]
GT11 (1): GM661_06710 [QTL97698.1]
GT19 (1): GM661_02355 (LpxB) [QTL96897.1]
GT20 (1): GM661_04180 [QTL97231.1]
GT26 (1): GM661_02925 [QTL97004.1]
GT28 (1): GM661_08670 (MurG) [QTL98042.1]
GT30+GT9 (1): GM661_01930 [QTL96818.1]
GT35 (2): GM661_10505 (GlgP) [QTL98371.1]; GM661_16310 (GlgP) [QTL99409.1]
GT51 (2): GM661_11670 [QTL98576.1]; GM661_08550 (PbpC) [QTL98025.1]
GT83 (1): GM661_07010 [QTL99938.1]
GT119 (2): GM661_08665 (SpovE) [QTL98041.1]; GM661_04340 (RodA) [QTL97263.1]
GTnc (5): GM661_10755 [QTL98416.1]; GM661_18080 [QTL99725.1]; GM661_18060 [QTL99722.1]; GM661_06720 [QTL97700.1]; GM661_16770 [QTL99482.1]
PL9 (1): GM661_04520 (fragment) [QTL97297.1]
CE4 (2): GM661_10675 [QTL98400.1]; GM661_10670 [QTL98399.1]
CE9 (1): GM661_18370 (NagA) [QTL99779.1]
CE11 (1): GM661_02335 (LpxC) (fragment) [QTL96894.1]
CE20 (1): GM661_14255 [QTL99038.1]
CBM3 (1): GM661_03750 [QTL97151.1]
CBM4+GH16 (1): GM661_15065 [QTL99182.1]
CBM4+GH9 (1): GM661_03755 [QTL97152.1]
CBM9+GH9 (1): GM661_08065 [QTL97935.1]
CBM48+GH13 (1): GM661_06495 (PulA) [QTL99934.1]
CBM50 (6): GM661_16675 [QTL99463.1]; GM661_16640 [QTL99456.1]; GM661_15270 [QTL99219.1]; GM661_03290 [QTL97070.1]; GM661_10015 [QTL98289.1]; GM661_16670 [QTL99462.1]
CBM50+CBM50 (7): GM661_09995 [QTL98286.1]; GM661_09125 [QTL98127.1]; GM661_10685 [QTL98402.1]; GM661_10570 [QTL98382.1]; GM661_09920 [QTL98274.1]; GM661_17405 [QTL99602.1]; GM661_09900 [QTL98271.1]
CBM50+CBM50+CBM50 (1): GM661_09990 [QTL98285.1]
CBM50+CBM50+CBM50+CBM50+CBM50 (1): GM661_16915 [QTL99511.1]
CBM50+CBM50+CBM50+CE4 (1): GM661_06475 [QTL97654.1]
CBMnc (1): GM661_03115 [QTL97038.1]

The entry described above is Iocasia frigidifontis NS-1.